MapMan bin: Protein biosynthesis > organelle machinery > mitochondrial ribosome > small ribosomal subunit proteome > component mtRPS17
Species: Tripterygium wilfordii
Database: MapMan bin assignment (PLAZA 5.0)
Identifier: 17.7.1.2.15
Parent bin: Protein biosynthesis > organelle machinery > mitochondrial ribosome > small ribosomal subunit proteome

Genes assigned to this bin (2):
- TWI53G1560
- TWI74G0566
